Lipoprotein biosynthesis (signal peptide cleavage) in Alkalihalobacillus trypoxylicola

Class: Protein modification. Proteins placed by automatic annotation (unreviewed entries).

Other members. Genes: lspA (AZF04_02125, A0A161PLB6)
